Organism: Oryza sativa ssp. japonica
Source: MapMan bin assignment (PLAZA 5.0)

Lysine N-methyltransferase (1):
LOC9266797

Phosphatase (1):
- LOC4333266 (CBBY-like protein)

Subgroup 3 (1):
- LOC4349782 (2-carboxy-D-arabinitol-1-phosphatase)

RbcL-mRNA stability factor (1):
LOC4348208

MapMan bin: Photosynthesis > calvin cycle > ribulose-1,5-bisphosphat carboxylase/oxygenase (RuBisCo) activity > RuBisCo regulation
Identifier: 1.2.1.3
Parent bin: Photosynthesis > calvin cycle > ribulose-1,5-bisphosphat carboxylase/oxygenase (RuBisCo) activity
Child terms with annotated genes: Photosynthesis > calvin cycle > ribulose-1,5-bisphosphat carboxylase/oxygenase (RuBisCo) activity > RuBisCo regulation > lysine N-methyltransferase (RbcMT) (1); Photosynthesis > calvin cycle > ribulose-1,5-bisphosphat carboxylase/oxygenase (RuBisCo) activity > RuBisCo regulation > xylulose-1,5-bisphosphate phosphatase (CbbY) (1); Photosynthesis > calvin cycle > ribulose-1,5-bisphosphat carboxylase/oxygenase (RuBisCo) activity > RuBisCo regulation > carboxy-D-arabinitol-1-phosphatase (CA1PP) (1); Photosynthesis > calvin cycle > ribulose-1,5-bisphosphat carboxylase/oxygenase (RuBisCo) activity > RuBisCo regulation > rbcL-mRNA stability factor (MRL1) (1)
